phaeogem Pelvetia canaliculata: methyl ketone biosynthesis (engineered)
Organism: Pelvetia canaliculata
3 reactions and 27 genes.

reaction | equation | compartment | EC | gene rule | PMID
RXN-11026: acyl-CoA oxidase (octadecanoyl-CoA), peroxisomal | a 2,3,4-saturated fatty acyl CoA + dioxygen → a (2E)-2-enoyl-CoA + hydrogen peroxide | cytosol | - | (P_canaliculata_contig11402_1805_1) or (P_canaliculata_contig16195_7645_1) or (P_canaliculata_contig487_17462_1 and P_canaliculata_contig357_14864_1) or (P_canaliculata_contig39099_15581_1) | -
ENOYL-COA-HYDRAT-RXN: (3S)-3-hydroxyacyl-CoA hydro-lyase | a (2E)-2-enoyl-CoA + H2O → a 2,3,4-saturated (3S)-3-hydroxyacyl-CoA | cytosol | - | (P_canaliculata_contig5434_18383_1) or (P_canaliculata_contig9349_23355_1) or (P_canaliculata_contig3201_14013_1) or (P_canaliculata_contig19797_9925_1) or (P_canaliculata_contig5745_18824_1) or (P_canaliculata_contig9966_24081_1) or (P_canaliculata_contig12_2584_1) or (P_canaliculata_contig8_21691_1) or (P_canaliculata_contig116194_2095_1) or (P_canaliculata_contig80_21722_1) or (P_canaliculata_contig82126_21972_1) or (P_canaliculata_contig128709_3720_1) | -
OHACYL-COA-DEHYDROG-RXN: 3-hydroxyacyl-CoA dehydrogenase | a 2,3,4-saturated (3S)-3-hydroxyacyl-CoA + NAD+ → a 2,3,4-saturated 3-oxoacyl-CoA + NADH + H+ | cytosol | - | (P_canaliculata_contig15545_6922_1) or (P_canaliculata_contig5434_18383_1) or (P_canaliculata_contig8_21691_1) or (P_canaliculata_contig6412_19792_1) or (P_canaliculata_contig5205_18058_1) or (P_canaliculata_contig18765_9442_1) or (P_canaliculata_contig3383_14464_1) or (P_canaliculata_contig19797_9925_1) or (P_canaliculata_contig5745_18824_1) or (P_canaliculata_contig2751_12724_1) or (P_canaliculata_contig42727_16341_1) or (P_canaliculata_contig212_10535_1 and P_canaliculata_contig3982_15697_1) or (P_canaliculata_contig203_10183_1) | -

Genes: P_canaliculata_contig5434_18383_1, P_canaliculata_contig9349_23355_1, P_canaliculata_contig3201_14013_1, P_canaliculata_contig19797_9925_1, P_canaliculata_contig5745_18824_1, P_canaliculata_contig9966_24081_1, P_canaliculata_contig12_2584_1, P_canaliculata_contig8_21691_1, P_canaliculata_contig116194_2095_1, P_canaliculata_contig80_21722_1, P_canaliculata_contig82126_21972_1, P_canaliculata_contig128709_3720_1, P_canaliculata_contig15545_6922_1, P_canaliculata_contig6412_19792_1, P_canaliculata_contig5205_18058_1, P_canaliculata_contig18765_9442_1, P_canaliculata_contig3383_14464_1, P_canaliculata_contig2751_12724_1, P_canaliculata_contig42727_16341_1, P_canaliculata_contig212_10535_1, P_canaliculata_contig3982_15697_1, P_canaliculata_contig203_10183_1, P_canaliculata_contig11402_1805_1, P_canaliculata_contig16195_7645_1, P_canaliculata_contig487_17462_1, P_canaliculata_contig357_14864_1, P_canaliculata_contig39099_15581_1